# Cell wall organisation > sporopollenin > export > sporopollenin precursor exporter

Organism: Chenopodium quinoa
Source: MapMan bin assignment (MapMan store resource 546)

Genes assigned to this bin (2):
- aur62017136-ra
- aur62035671-ra

Identifier: 21.8.2.1
Parent bin: Cell wall organisation > sporopollenin > export
